Pathway: Phosphonate and phosphinate metabolism - Cyanidioschyzon merolae
KEGG pathway cme00440
Organism: Cyanidioschyzon merolae (Eukaryotes > Plants > Red algae > Bangiophyceae)
Derived from the reference map by orthology, which does not show that the pathway is active here.
Class: Metabolism > Metabolism of other amino acids

Reactions
* 2-Aminoethylphosphonate => CMP-2-aminoethylphosphonate. CTP + 2-Aminoethylphosphonate <=> Diphosphate + CMP-2-aminoethylphosphonate (R04247, EC 2.7.7.14). Catalysed by ethanolamine-phosphate cytidylyltransferase: CYME_CMS052C.
* CMP-2-aminoethylphosphonate => Diacylglyceryl-2-aminoethylphosphonate. CMP-2-aminoethylphosphonate + 1,2-Diacyl-sn-glycerol <=> CMP + Diacylglyceryl-2-aminoethylphosphonate (R04920, EC 2.7.8.1). Catalysed by ethanolaminephosphotransferase: CYME_CMF133C.
